A KEGG organism pathway
Organism: Achromobacter xylosoxidans A8 (Prokaryotes > Bacteria > Betaproteobacteria > Achromobacter)
The steps and any description are KEGG's general ones. This genome's genes are matched to them by orthology.

Reactions
2-Chloromaleylacetate => 2-Maleylacetate. 2-Chloromaleylacetate + NADH <=> 2-Maleylacetate + NAD+ + Cl- (R05355, EC 1.3.1.32). Catalysed by maleylacetate reductase: tftE1 (AXYL_04103), tftE2 (AXYL_06557).
Benzene-1,2,4-triol => 2-Maleylacetate. Benzene-1,2,4-triol + Oxygen <=> 2-Maleylacetate (R03891, EC 1.13.11.37). Catalysed by hydroxyquinol 1,2-dioxygenase: AXYL_04213.
3,4,6-Trichlorocatechol => 2,3,5-Trichloro-cis,cis-muconate. 3,4,6-Trichlorocatechol + Oxygen <=> 2,3,5-Trichloro-cis,cis-muconate (R06833, EC 1.13.11.-). Catalysed by chlorocatechol 1,2-dioxygenase: cbnA (AXYL_06561).
2,3,5-Trichloro-cis,cis-muconate => 2,5-Dichloro-carboxymethylenebut-2-en-4-olide. 2,3,5-Trichloro-cis,cis-muconate <=> 2,5-Dichloro-carboxymethylenebut-2-en-4-olide + Hydrochloric acid (R06834, EC 5.5.1.7). Catalysed by chloromuconate cycloisomerase: clcB (AXYL_06560).
2,5-Dichloro-carboxymethylenebut-2-en-4-olide => 2,5-Dichloro-4-oxohex-2-enedioate. 2,5-Dichloro-carboxymethylenebut-2-en-4-olide + H2O <=> 2,5-Dichloro-4-oxohex-2-enedioate (R06835, EC 3.1.1.45). Catalysed by carboxymethylenebutenolidase: dlhH2 (AXYL_01807), dlhH3 (AXYL_01824), dlhH4 (AXYL_05179), dlhH5 (AXYL_06558).
2,5-Dichloro-4-oxohex-2-enedioate => 2-Chloro-3-oxoadipate. 2,5-Dichloro-4-oxohex-2-enedioate + 2 NADH + 2 H+ <=> 2-Chloro-3-oxoadipate + Hydrochloric acid + 2 NAD+ (R06848, EC 1.3.1.32). Catalysed by maleylacetate reductase: tftE1, tftE2.
Chloroacetic acid => Glycolate. Chloroacetic acid + H2O <=> Glycolate + Hydrochloric acid (R05287, EC 3.8.1.3). Catalysed by haloacetate dehalogenase: AXYL_06235.
3,6-Dichlorocatechol => 2,5-Dichloro-cis,cis-muconate. 3,6-Dichlorocatechol + Oxygen <=> 2,5-Dichloro-cis,cis-muconate (R05409, EC 1.13.11.-). Catalysed by chlorocatechol 1,2-dioxygenase: cbnA.
2,5-Dichloro-cis,cis-muconate => trans-2-Chloro-4-carboxymethylenebut-2-en-1,4-olide. trans-2-Chloro-4-carboxymethylenebut-2-en-1,4-olide + Hydrochloric acid <=> 2,5-Dichloro-cis,cis-muconate (R05392, EC 5.5.1.7). Catalysed by chloromuconate cycloisomerase: clcB.
cis-2-Chloro-4-carboxymethylenebut-2-en-1,4-olide => 2-Chloromaleylacetate. cis-2-Chloro-4-carboxymethylenebut-2-en-1,4-olide + H2O <=> 2-Chloromaleylacetate (R05511, EC 3.1.1.45). Catalysed by carboxymethylenebutenolidase: dlhH2, dlhH3, dlhH4, dlhH5.
3-Chlorocatechol => 2-Chloro-cis,cis-muconate. 3-Chlorocatechol + Oxygen <=> 2-Chloro-cis,cis-muconate (R06839, EC 1.13.11.-). Catalysed by chlorocatechol 1,2-dioxygenase: cbnA.
2-Chloro-cis,cis-muconate => trans-4-Carboxymethylenebut-2-en-4-olide. 2-Chloro-cis,cis-muconate <=> trans-4-Carboxymethylenebut-2-en-4-olide + Hydrochloric acid (R06840, EC 5.5.1.7). Catalysed by chloromuconate cycloisomerase: clcB.
trans-4-Carboxymethylenebut-2-en-4-olide => 2-Maleylacetate. trans-4-Carboxymethylenebut-2-en-4-olide + H2O <=> 2-Maleylacetate (R06838, EC 3.1.1.45). Catalysed by carboxymethylenebutenolidase: dlhH2, dlhH3, dlhH4, dlhH5.
2,4-Dichlorophenol => 3,5-Dichlorocatechol. 2,4-Dichlorophenol + Oxygen + NADPH + H+ <=> 3,5-Dichlorocatechol + NADP+ + H2O (R03997, EC 1.14.13.20). Catalysed by 2,4-dichlorophenol 6-monooxygenase: AXYL_03121.
3,5-Dichlorocatechol => 2,4-Dichloro-cis,cis-muconate. 3,5-Dichlorocatechol + Oxygen <=> 2,4-Dichloro-cis,cis-muconate (R05407, EC 1.13.11.-). Catalysed by chlorocatechol 1,2-dioxygenase: cbnA.
4-Chlorophenol => 4-Chlorocatechol. 4-Chlorophenol + Oxygen + NADPH + H+ <=> 4-Chlorocatechol + NADP+ + H2O (R05441, EC 1.14.13.20). Catalysed by 2,4-dichlorophenol 6-monooxygenase: AXYL_03121.
4-Chlorocatechol => 3-Chloro-cis,cis-muconate. 4-Chlorocatechol + Oxygen <=> 3-Chloro-cis,cis-muconate (R04258, EC 1.13.11.1). Catalysed by catechol 1,2-dioxygenase: AXYL_01798, AXYL_03110.
3-Chloro-cis,cis-muconate => 2-Chloro-2,5-dihydro-5-oxofuran-2-acetate. 2-Chloro-2,5-dihydro-5-oxofuran-2-acetate <=> 3-Chloro-cis,cis-muconate (R04259, EC 5.5.1.7). Catalysed by chloromuconate cycloisomerase: clcB.
cis-4-Carboxymethylenebut-2-en-4-olide => 2-Maleylacetate. cis-4-Carboxymethylenebut-2-en-4-olide + H2O <=> 2-Maleylacetate (R03893, EC 3.1.1.45). Catalysed by carboxymethylenebutenolidase: dlhH2, dlhH3, dlhH4, dlhH5.
3-Chloro-cis,cis-muconate => Protoanemonin. 3-Chloro-cis,cis-muconate <=> Protoanemonin + Hydrochloric acid + CO2 (R05390, EC 5.5.1.1). Catalysed by muconate cycloisomerase: catB (AXYL_01797).
Protoanemonin => cis-Acetylacrylate. Protoanemonin + H2O <=> cis-Acetylacrylate (R05510, EC 3.1.1.45). Catalysed by carboxymethylenebutenolidase: dlhH2, dlhH3, dlhH4, dlhH5.
Tetrachlorocatechol => Tetrachloro-cis,cis-muconate. Tetrachlorocatechol + Oxygen <=> Tetrachloro-cis,cis-muconate (R09134, EC 1.13.11.1). Catalysed by catechol 1,2-dioxygenase: AXYL_01798, AXYL_03110.
Tetrachloro-cis,cis-muconate => 2,3,5-Trichlorodienelactone. Tetrachloro-cis,cis-muconate <=> 2,3,5-Trichlorodienelactone + Hydrochloric acid (R09135, EC 5.5.1.7). Catalysed by chloromuconate cycloisomerase: clcB.
2,3,5-Trichlorodienelactone => 2,3,5-Trichloromaleylacetate. 2,3,5-Trichlorodienelactone + H2O <=> 2,3,5-Trichloromaleylacetate (R09136, EC 3.1.1.45). Catalysed by carboxymethylenebutenolidase: dlhH2, dlhH3, dlhH4, dlhH5.
2,3,5-Trichloromaleylacetate => 2,4-Dichloro-3-oxoadipate. 2,3,5-Trichloromaleylacetate + 2 NADH + 2 H+ <=> 2,4-Dichloro-3-oxoadipate + 2 NAD+ + Hydrochloric acid (R09137, EC 1.3.1.32). Catalysed by maleylacetate reductase: tftE1, tftE2.
2,3,5-Trichloromaleylacetate => 2,4-Dichloro-3-oxoadipate. 2,3,5-Trichloromaleylacetate + 2 NADPH + 2 H+ <=> 2,4-Dichloro-3-oxoadipate + 2 NADP+ + Hydrochloric acid (R09138, EC 1.3.1.32). Catalysed by maleylacetate reductase: tftE1, tftE2.

This pathway is Chlorocyclohexane and chlorobenzene degradation - Achromobacter xylosoxidans A8.
KEGG pathway axy00361
Class: Metabolism > Xenobiotics biodegradation and metabolism
